Virgibacillus natechei DSM 25609

Carbohydrate-active enzymes of this genome, by CAZy family (locus or protein name [GenBank protein]).
Taxonomy ID: 1216297
Lineage: cellular organisms; Bacteria; Bacillati; Bacillota; Bacilli; Caryophanales; Bacillaceae; Virgibacillus
Glycoside Hydrolases (GH) in 34 proteins; GlycosylTransferases (GT) in 23 proteins; Polysaccharide Lyases (PL) in 1 proteins; Carbohydrate Esterases (CE) in 6 proteins; Carbohydrate-Binding Modules (CBM) in 9 proteins

GH1
  OLD84_15980 [UZD12392.1]
GH3
  OLD84_03835 [UZD13697.1]
  OLD84_04800 [UZD13858.1]
  OLD84_03745 [UZD13681.1]
  OLD84_04795 [UZD13857.1]
GH4
  OLD84_13665 [UZD11980.1]
  OLD84_03750 [UZD13682.1]
GH10
  OLD84_16345 [UZD12457.1]
  OLD84_16470 [UZD12481.1]
GH13
  OLD84_04035 (TreC) [UZD14849.1]
  OLD84_16575 [UZD12499.1]
  OLD84_07220 [UZD14291.1]
GH23
  OLD84_17785 [UZD12719.1]
GH32
  OLD84_15115 [UZD12245.1]
GH39
  OLD84_04790 [UZD13856.1]
  OLD84_16475 [UZD12482.1]
GH42
  OLD84_16055 [UZD14970.1]
GH43
  OLD84_16270 [UZD12444.1]
  OLD84_16225 [UZD12435.1]
GH43+CBM91
  OLD84_16385 [UZD12465.1]
GH51
  OLD84_16260 [UZD12442.1]
  OLD84_16240 [UZD12438.1]
GH59
  OLD84_16120 [UZD12417.1]
GH65
  OLD84_18835 [UZD12909.1]
  OLD84_18865 [UZD12915.1]
GH67
  OLD84_16500 [UZD12486.1]
GH73
  OLD84_16720 [UZD12525.1]
GH146
  OLD84_16235 [UZD12437.1]
GH154
  OLD84_16090 [UZD12411.1]
GH171
  OLD84_13690 [UZD11985.1]
  OLD84_13660 [UZD11979.1]
GHnc
  OLD84_15500 [UZD12310.1]
GT2
  OLD84_16515 [UZD12488.1]
  OLD84_16780 [UZD12537.1]
  OLD84_03150 [UZD13568.1]
  OLD84_16795 [UZD12540.1]
  OLD84_16775 [UZD12536.1]
  OLD84_14100 [UZD12061.1]
GT4
  OLD84_16805 [UZD12542.1]
  OLD84_03180 [UZD13574.1]
  OLD84_10100 (BshA) [UZD14818.1]
  OLD84_03165 [UZD13571.1]
  OLD84_15805 [UZD12358.1]
  OLD84_16800 [UZD12541.1]
  OLD84_15780 [UZD12354.1]
GT28
  OLD84_13155 [UZD11884.1]
  OLD84_06795 [UZD14216.1]
GT51
  OLD84_12170 [UZD11707.1]
  OLD84_07110 [UZD14270.1]
  OLD84_17350 [UZD12640.1]
  OLD84_10040 [UZD14806.1]
GT119
  OLD84_08585 (SpovE) [UZD14897.1]
  OLD84_13710 (RodA) [UZD11989.1]
  OLD84_13715 (FtsW) [UZD11990.1]
GTnc
  OLD84_03175 [UZD13573.1]
PL33
  OLD84_16095 [UZD12412.1]
CE4
  OLD84_01745 (PdaB) [UZD13317.1]
  OLD84_06035 [UZD14076.1]
  OLD84_09260 [UZD14663.1]
  OLD84_05545 (PdaA) [UZD13999.1]
  OLD84_06030 [UZD14075.1]
CE9
  OLD84_13385 (NagA) [UZD11929.1]
CBM34+GH13
  OLD84_16600 [UZD12502.1]
CBM50
  OLD84_11630 (SpoviD) [UZD11608.1]
  OLD84_11520 (SafA) [UZD11587.1]
CBM50+CBM50
  OLD84_17755 [UZD12713.1]
  OLD84_06455 [UZD14155.1]
CBM50+CBM50+CBM50
  OLD84_04770 [UZD13854.1]
  OLD84_15860 [UZD12368.1]
CBM50+CBM50+GH18
  OLD84_00600 [UZD13111.1]